Organism: Coffea canephora
Source: MapMan bin assignment (PLAZA 5.0)

Genes assigned to this bin (3):
- Cc03_g09120
- Cc03_g04700
- Cc02_g26290

MapMan bin: Vesicle trafficking > ER export trafficking > Coat protein II (COPII) coatomer machinery > coat protein complex > Sec23/24 cargo adaptor subcomplex > component Sec23
Identifier: 22.1.1.1.3.1
Parent bin: Vesicle trafficking > ER export trafficking > Coat protein II (COPII) coatomer machinery > coat protein complex > Sec23/24 cargo adaptor subcomplex
